# Protein biosynthesis > organellar translation machinery > aminoacyl-tRNA formation > glutamyl-tRNA-dependent amidotransferase complex

Organism: Solanum tuberosum
Source: MapMan bin assignment (Mercator4 v7, UniTato)

Protein biosynthesis > organellar translation machinery > aminoacyl-tRNA formation > glutamyl-tRNA-dependent amidotransferase complex > component *(GatA) (1):
- Soltu.DM.10G003480

Protein biosynthesis > organellar translation machinery > aminoacyl-tRNA formation > glutamyl-tRNA-dependent amidotransferase complex > component *(GatB) (1):
- Soltu.DM.09G027560

Protein biosynthesis > organellar translation machinery > aminoacyl-tRNA formation > glutamyl-tRNA-dependent amidotransferase complex > component *(GatC) (1):
Soltu.DM.07G024300

Identifier: 17.6.3.18
Parent bin: Protein biosynthesis > organellar translation machinery > aminoacyl-tRNA formation
Child terms with annotated genes: Protein biosynthesis > organellar translation machinery > aminoacyl-tRNA formation > glutamyl-tRNA-dependent amidotransferase complex > component *(GatA) (1); Protein biosynthesis > organellar translation machinery > aminoacyl-tRNA formation > glutamyl-tRNA-dependent amidotransferase complex > component *(GatB) (1); Protein biosynthesis > organellar translation machinery > aminoacyl-tRNA formation > glutamyl-tRNA-dependent amidotransferase complex > component *(GatC) (1)
